A KEGG organism pathway
Organism: Paracoccus alcaliphilus (Prokaryotes > Bacteria > Alphaproteobacteria > Paracoccus)
Projected from a reference pathway through KEGG orthologs, so not all of it need apply to this organism.

## Reactions
L-4-Hydroxyphenylglycine + L-Arginine + L-Serine => Nocardicin G. 5 ATP + 3 L-4-Hydroxyphenylglycine + L-Arginine + L-Serine + H2O <=> 5 AMP + 5 Diphosphate + Nocardicin G + L-4-Hydroxyphenylglycyl-L-arginine (R10880). Catalysed by MbtH protein: JHW40_22580.
L-Aspartate => 4-Phospho-L-aspartate. ATP + L-Aspartate <=> ADP + 4-Phospho-L-aspartate (R00480, EC 2.7.2.4). Catalysed by aspartate kinase: JHW40_06955, JHW40_07075.
Sulfate => Adenylyl sulfate. ATP + Sulfate <=> Diphosphate + Adenylyl sulfate (R00529, EC 2.7.7.4). Catalysed by bifunctional enzyme CysN/CysC: cysN (JHW40_20785); sulfate adenylyltransferase subunit 2: cysD (JHW40_20780).
Pyruvate + L-Aspartate 4-semialdehyde => (2S,4S)-4-Hydroxy-2,3,4,5-tetrahydrodipicolinate. L-Aspartate 4-semialdehyde + Pyruvate <=> (2S,4S)-4-Hydroxy-2,3,4,5-tetrahydrodipicolinate + H2O (R10147, EC 4.3.3.7). Catalysed by 4-hydroxy-tetrahydrodipicolinate synthase: JHW40_08050, JHW40_18030, JHW40_18735, JHW40_19725, JHW40_20735.
(2S,4S)-4-Hydroxy-2,3,4,5-tetrahydrodipicolinate => 2,3,4,5-Tetrahydrodipicolinate. 2,3,4,5-Tetrahydrodipicolinate + NAD+ + H2O <=> (2S,4S)-4-Hydroxy-2,3,4,5-tetrahydrodipicolinate + NADH + H+ (R04198, EC 1.17.1.8). Catalysed by 4-hydroxy-tetrahydrodipicolinate reductase: JHW40_03805.
(2S,4S)-4-Hydroxy-2,3,4,5-tetrahydrodipicolinate => 2,3,4,5-Tetrahydrodipicolinate. 2,3,4,5-Tetrahydrodipicolinate + NADP+ + H2O <=> (2S,4S)-4-Hydroxy-2,3,4,5-tetrahydrodipicolinate + NADPH + H+ (R04199, EC 1.17.1.8). Catalysed by 4-hydroxy-tetrahydrodipicolinate reductase: JHW40_03805.
(S)-4-Hydroxymandelate => 4-Hydroxyphenylglyoxylate. (S)-4-Hydroxymandelate + Oxygen <=> 4-Hydroxyphenylglyoxylate + Hydrogen peroxide (R06633, EC 1.1.3.46). Catalysed by 4-hydroxymandelate oxidase: JHW40_11555.

## Other genes on the map
JHW40_04465: aspartate-semialdehyde dehydrogenase [K00133; EC 1.2.1.11]

This pathway is Monobactam biosynthesis - Paracoccus alcaliphilus.
KEGG pathway palp00261
Class: Metabolism > Biosynthesis of other secondary metabolites

Monobactams are beta-lactam antibiotics containing a monocyclic beta-lactam nucleus, which is structurally different from penicillin and cephalosporin core structures with another fused ring. This diagram shows biosynthesis of nocardicin A, a naturally occurring monobactam, via the pentapeptide formed by condensation of L-4-hydroxyphenylglycine (L-pHPG), L-arginine and L-serine. Other naturally occurring monobactams are also shown but the biosynthetic pathway is not yet fully characterized. Sulfazecin and other 3-aminomonobactamic acid derivatives are derived from serine or threonine, and tabtoxinine-beta-lactam is a phytotoxin. Aztreonam, a synthetic monobactam originally isolated as SQ 26,180 from Chromobacterium violaceum, is the first clinically used monobactam.
